Pathway: beta-Alanine metabolism - Ereboglobus luteus
KEGG pathway elut00410
Organism: Ereboglobus luteus (Prokaryotes > Bacteria > Verrucomicrobiota > Ereboglobus)
The steps and any description are KEGG's general ones. This genome's genes are matched to them by orthology.
Class: Metabolism > Metabolism of other amino acids

[Reactions]
  beta-Alanine => Pantothenate. ATP + (R)-Pantoate + beta-Alanine <=> AMP + Diphosphate + Pantothenate (R02473, EC 6.3.2.1). Catalysed by pantoate--beta-alanine ligase: CKA38_03405.
  L-Aspartate => beta-Alanine. L-Aspartate <=> beta-Alanine + CO2 (R00489, EC 4.1.1.11). Catalysed by aspartate 1-decarboxylase: CKA38_14920.
  3-Aminopropanal => beta-Alanine. 3-Aminopropanal + NAD+ + H2O <=> beta-Alanine + NADH + H+ (R00904, EC 1.2.1.3). Catalysed by aldehyde dehydrogenase (NAD+): CKA38_11555.
  4-Aminobutyraldehyde => 4-Aminobutanoate. 4-Aminobutyraldehyde + NAD+ + H2O <=> 4-Aminobutanoate + NADH + H+ (R02549, EC 1.2.1.3). Catalysed by aldehyde dehydrogenase (NAD+): CKA38_11555.
